Deadenylation-dependent mRNA decay

Organism: Sus scrofa
Source: Reactome R-SSC-429914; GO: nuclear-transcribed mRNA catabolic process, deadenylation-dependent decay (GO:0000288)

Inferred computationally, by protein orthology, from the curated human pathway; names of forms and residue numbers follow that pathway's proteins.

Evidence (PubMed): 14749774, 17245413, 15475613, 19239894, 11283721, 16141059

Part of: Metabolism of RNA
Sub-pathways:
- mRNA decay by 3' to 5' exoribonuclease
- mRNA decay by 5' to 3' exoribonuclease
- Deadenylation of mRNA

Participating genes (sub-pathways included) (49): CNOT1, CNOT10, CNOT11, CNOT2, CNOT3, CNOT4, CNOT6, CNOT6L, CNOT7, CNOT8, CNOT9, DCP1A, DCP1B, DCP2, DCPS, DDX6, DIS3, EDC3, EDC4, EIF4A1, EIF4B, EIF4E, EIF4G1, EXOSC1, EXOSC2, EXOSC3, EXOSC4, EXOSC5, EXOSC6, EXOSC7, EXOSC8, EXOSC9, HBS1L, LSM1, LSM2, LSM4, LSM5, LSM6, LSM7, NT5C3B, PABPC1, PAIP1, PAN2, PAN3, PARN, PATL1, SKIC2, SKIC3, SKIC8